Complex: Predicted complex FDXR-FOXRED1-NARS2-PDPR and others
Organism: Homo sapiens
Complex Portal accession: CPX-10844

Components:
1. FDXR (NADPH:adrenodoxin oxidoreductase, mitochondrial, UniProt P22570)
2. PPOX (Protoporphyrinogen oxidase, UniProt P50336)
3. PDPR (Pyruvate dehydrogenase phosphatase regulatory subunit, mitochondrial, UniProt Q8NCN5)
4. FOXRED1 (FAD-dependent oxidoreductase domain-containing protein 1, UniProt Q96CU9)
5. NARS2 (Asparaginyl-tRNA synthetase, UniProt Q96I59)

hu.MAP: huMAP3_05734.1
Evidence: machine learning method evidence used in automatic assertion (ECO:0008004)